Cell cycle organisation > mitosis and meiosis > meiotic recombination > meiotic exit > meiotic exit regulator (MS5/TDM1)
Digitaria exilis, MapMan bin assignment (PLAZA 5.0)

Identifier: 13.3.5.6.1
Parent bin: Cell cycle organisation > mitosis and meiosis > meiotic recombination > meiotic exit

Genes assigned to this bin (4):
- Dexi2B01G0023150
- Dexi6A01G0002690
- Dexi2A01G0024430
- Dexi6B01G0002600
